L-isoleucine biosynthesis in Pontibacter fetidus

Class: Amino-acid biosynthesis. Proteins placed by automatic annotation (unreviewed entries).

Sub-pathway: 2-oxobutanoate from L-threonine
Step 1 of 1: threonine ammonia-lyase (EC 4.3.1.19). Genes: ilvA (GWO68_07295, A0A6B2H917)
  L-threonine = 2-oxobutanoate + NH4(+) [RHEA:22108]

Sub-pathway: L-isoleucine from 2-oxobutanoate
Step 1 of 4: acetolactate synthase (EC 2.2.1.6). Genes: ilvB (GWO68_07310, A0A6B2H5X9)
  2 pyruvate + H(+) = (2S)-2-acetolactate + CO2 [RHEA:25249]
Step 3 of 4: dihydroxy-acid dehydratase (EC 4.2.1.9). Genes: ilvD (GWO68_07315, A0A6B2H0S2)
  (2R,3R)-2,3-dihydroxy-3-methylpentanoate = (S)-3-methyl-2-oxopentanoate + H2O [RHEA:27694]
  (2R)-2,3-dihydroxy-3-methylbutanoate = 3-methyl-2-oxobutanoate + H2O [RHEA:24809]
Step 4 of 4: branched-chain-amino-acid transaminase (EC 2.6.1.42). Genes: ilvE (GWO68_07320, A0A6B2GXP4), GWO68_01800 (A0A6B2GXQ3)
  L-valine + 2-oxoglutarate = 3-methyl-2-oxobutanoate + L-glutamate [RHEA:24813]
  L-leucine + 2-oxoglutarate = 4-methyl-2-oxopentanoate + L-glutamate [RHEA:18321]
  L-isoleucine + 2-oxoglutarate = (S)-3-methyl-2-oxopentanoate + L-glutamate [RHEA:24801]

Not placed at a step:
Other members. Genes: ilvC (GWO68_07300, A0A6B2GXY1)
